External stimuli response > salinity > SOS (Salt Overly Sensitive) signalling pathway > SOS3-SOS2 signalling > calcium-dependent regulatory protein (SCaBP8/CBL10)
Manihot esculenta, MapMan bin assignment (MapMan store resource 540)

Identifier: 26.6.1.1.3
Parent bin: External stimuli response > salinity > SOS (Salt Overly Sensitive) signalling pathway > SOS3-SOS2 signalling

Genes assigned to this bin (2):
- LOC110626429 (calcineurin B-like protein 10)
- LOC110602980 (calcineurin B-like protein 9)
